Pathway: Motor proteins - Anopheles coustani
KEGG pathway acos04814
Organism: Anopheles coustani (Eukaryotes > Animals > Insects > Diptera)
Genes are placed on KEGG's reference pathway by orthology. The organism may not use every step.
Only part of this genome's gene assignments is listed here.
Class: Cellular Processes > Cell motility

[Genes]
  DCTN1-p150 (131260764): dynactin 1 [K04648]
  131272724: actin-1 [K05692]
  ninaC (131267219): neither inactivation nor afterpotential protein C [K08834; EC 2.7.11.1]
  zip (131265842): myosin heavy chain 9/10/11/14 [K10352]
  didum (131262305): myosin V [K10357]
  jar (131269717): myosin VI [K10358]
  131272563: myosin IX [K10360]
  Myo10A (131267371): myosin XV [K10361]
  Mhcl (131261395): myosin XVIII [K10362]
  cpa (131261817): F-actin-capping protein subunit alpha [K10364]
  cpb (131261872): F-actin-capping protein subunit beta [K10365]
  Tm1 (131260277): tropomyosin 1 [K10373]
  unc-104 (131260338): kinesin family member 1 [K10392]
  Klp10A (131269491): kinesin family member 2/24 [K10393]
  Klp64D (131272785): kinesin family member 3A [K10394]
  Klp3A (131269803): kinesin family member 4 [K10395]
  Khc (131269416): kinesin family member 5 (plus-end-directed kinesin ATPase) [K10396; EC 5.6.1.3]
  Klp61F (131267451): kinesin family member 11 [K10398]
  Klp54D (131260831): kinesin family member 12 [K10399]
  Klp67A (131266935): kinesin family member 18A [K10401]
  sub (131263262): kinesin family member 20 [K10402]
  131264326: kinesin family member 26 [K10404]
  131271364: kinesin family member C1 (minus-end-directed kinesin ATPase) [K10405; EC 5.6.1.4]
  Klc (131266015): kinesin light chain [K10407]
  131265606: dynein axonemal intermediate chain 1 [K10409]
  131266528: dynein axonemal light chain 4 [K10412]
  Dhc64C (131260349): dynein cytoplasmic 1 heavy chain [K10413]
  btv (131261543): dynein cytoplasmic 2 heavy chain [K10414]
  131265877: dynein cytoplasmic 2 light intermediate chain [K10417]
  131261247: dynein light chain LC8-type [K10418]
  Dlc90F (131259908): dynein light chain Tctex-type 1/3 [K10420]
  DCTN2-p50 (131259742): dynactin 2 [K10424]
  DCTN3-p24 (131272807): dynactin 3 [K10425]
  DCTN4-p62 (131265507): dynactin 4 [K10426]
  DCTN5-p25 (131267119): dynactin 5 [K10427]
  DCTN6-p27 (131263838): dynactin 6 [K10428]
  cmet (131266335): centromeric protein E [K11498]
  wupA (131269542): troponin I, cardiac muscle [K12044]
  TpnT (131260438): troponin T, fast skeletal muscle [K12046]
  Mlc-c (131263404): myosin light chain 6 [K12751]
  131266888: myosin regulatory light chain sqh-like [K12757]
  hook (131267656): protein HOOK3 [K16536]
  Arp1 (131260122): centractin [K16575]
  Arp10 (131260727): actin-related protein 10 [K16576]
  131258968: BICD family-like cargo adapter [K16756]
  pav (131266917): kinesin family member 23 [K17387]
  Mhc (131267222): myosin heavy chain 6/7 [K17751]
  neb (131265789): kinesin family member 14 [K17915]
  Klp98A (131272736): kinesin family member 16B [K17916]
  Klp68D (131259435): kinesin family member 3B [K20196]
  Kif3C (131260134): kinesin family member 17 [K20198]
  Klp31E (131263500): kinesin family member 21 [K24185]
  131268979: dynein axonemal intermediate chain 3-like [K24722]
  131264683: dynein axonemal intermediate chain 4 [K24723]
  Kap3 (131269461): kinesin-associated protein 3 [K25388]
  Kif19A (131268866): kinesin family member 19 [K26157]
